External stimuli response > pathogen > pattern-triggered immunity (PTI) network > bacterial elicitor response > protein kinase (BSK1)
Lotus japonicus, MapMan bin assignment (PLAZA 5.0)

Identifier: 26.9.1.1.2
Parent bin: External stimuli response > pathogen > pattern-triggered immunity (PTI) network > bacterial elicitor response

Genes assigned to this bin (2):
- LjContig00081g0007753
- Lj1g0021456
